Other glycan degradation - Xanthomonas sp. SS
KEGG pathway xas00511
Organism: Xanthomonas sp. SS (Prokaryotes > Bacteria > other Gammaproteobacteria > Xanthomonas)
Genes are placed on KEGG's reference pathway by orthology. The organism may not use every step.
Class: Metabolism > Glycan biosynthesis and metabolism

## Genes
- HEP74_00739: beta-galactosidase [K01190; EC 3.2.1.23]
- HEP74_02771: beta-galactosidase [K01190; EC 3.2.1.23]
- HEP74_02825: hypothetical protein [K01190; EC 3.2.1.23]
- HEP74_04218: beta-galactosidase [K01190; EC 3.2.1.23]
- HEP74_01193: beta-hexosaminidase [K12373; EC 3.2.1.52]
- HEP74_01192: beta-mannosidase [K01192; EC 3.2.1.25]
- HEP74_01195: alpha-L-fucosidase [K01206; EC 3.2.1.51]
- HEP74_02830: alpha-L-fucosidase [K01206; EC 3.2.1.51]
- HEP74_02314: alpha/beta hydrolase [K15923; EC 3.2.1.51]
- HEP74_01159: N(4)-(beta-N-acetylglucosaminyl)-L-asparaginase [K01444; EC 3.5.1.26]
